One subsystem of AGORA2 Butyricicoccus pullicaecorum 1 2, a genome-scale metabolic model of Butyricicoccus pullicaecorum 1 2, version 2.01: 12 reactions and 10 genes.

1. NAD Kinase, EC 2.7.1.23
   ATP + NAD+ => ADP + H+ + NADP+  (cytosol)
   Genes: g.31101.CDS.254

2. NAD kinase (dTTP), EC 2.7.1.23
   dTTP + NAD+ => dTDP + H+ + NADP+  (cytosol)
   Genes: g.31101.CDS.254

3. nicotinamide-nucleotide adenylyltransferase, EC 2.7.7.1, 2.7.7.18
   ATP + H+ + NMN => NAD+ + Diphosphate  (cytosol)
   Genes: g.31101.CDS.2804

4. NMN phosphatase, EC 3.1.3.2
   ADP + H+ + NMN => ATP + N-Ribosylnicotinamide  (cytosol)
   Genes: g.31101.CDS.2021

5. Purine-Nucleoside Phosphorylase, EC 2.4.2.-, 2.4.2.1
   phosphate + N-Ribosylnicotinamide <=> H+ + Nicotinamide + alpha-D-Ribose 1-phosphate  (cytosol)
   Genes: g.31101.CDS.1240

6. nicotinamidase, EC 3.5.1.19
   H2O + Nicotinamide => Nicotinate + Ammonium  (cytosol)
   Genes: g.31101.CDS.747

7. NAPRTase, EC 2.4.2.11
   H+ + Nicotinate + 5-Phospho-alpha-D-ribose 1-diphosphate => Nicotinate D-ribonucleotide + Diphosphate  (cytosol)
   Genes: g.31101.CDS.2288

8. Nicotinate-Nucleotide Adenylyltransferase, EC 2.7.7.1, 2.7.7.18
   ATP + H+ + Nicotinate D-ribonucleotide => Deamino-NAD+ + Diphosphate  (cytosol)
   Genes: 1203606.4.2123_4.peg

9. NAD synthase (nh3), EC 6.3.1.5, 6.3.5.1
   ATP + Deamino-NAD+ + Ammonium => AMP + H+ + NAD+ + Diphosphate  (cytosol)
   Genes: 1203606.4.2689.peg

10. NAD Synthase (Glutamine-Hydrolysing), EC 6.3.5.1
   ATP + Deamino-NAD+ + L-glutamine + H2O => AMP + L-glutamate + H+ + NAD+ + Diphosphate  (cytosol)
   Genes: g.31101.CDS.2248

11. Nicotinate-nucleotide dimethylbenzimidazole phosphoribosyltransferase, EC 2.4.2.21
   5,6-Dimethylbenzimidazole + Nicotinate D-ribonucleotide => N1-(5-Phospho-alpha-D-ribosyl)-5,6-dimethylbenzimidazole + H+ + Nicotinate  (cytosol)
   Genes: g.31101.CDS.66

12. nucleotide phosphatase, EC 2.4.2.1
   H+ + Nicotinate + alpha-D-Ribose 1-phosphate <=> Nicotinate D-ribonucleoside + phosphate  (cytosol)
   Genes: g.31101.CDS.1240

Genes: g.31101.CDS.254, 1203606.4.2689.peg, g.31101.CDS.2248, g.31101.CDS.2288, g.31101.CDS.2804, g.31101.CDS.2021, g.31101.CDS.747, 1203606.4.2123_4.peg, g.31101.CDS.66, g.31101.CDS.1240

Subsystem: NAD metabolism